Urea degradation in Marine Group I thaumarchaeote

Class: Nitrogen metabolism. Proteins placed by automatic annotation (unreviewed entries).

Sub-pathway: CO(2) and NH(3) from urea (urease route)
Step 1 of 1: urease (EC 3.5.1.5). Genes: ureC (HX834_00430, A0A7K4MX54)
  urea + 2 H2O + H(+) = hydrogencarbonate + 2 NH4(+) [RHEA:20557]
